Regulon: Lus10043304.g targets
Species: Linum usitatissimum
Database: PlantRegMap
Method: promoter scan with the factor's binding motif, no further support

Genes with the motif in their promoter (333):
Lus10000251.g Lus10000345.g Lus10000834.g Lus10000854.g Lus10000958.g Lus10001114.g Lus10001274.g Lus10001288.g Lus10001430.g Lus10001471.g Lus10001479.g Lus10001591.g Lus10001592.g Lus10001636.g Lus10001653.g Lus10001849.g Lus10002010.g Lus10002018.g Lus10002078.g Lus10002337.g Lus10002341.g Lus10002725.g Lus10002757.g Lus10002908.g Lus10002921.g
Lus10003174.g Lus10003459.g Lus10003805.g Lus10003808.g Lus10003897.g Lus10004022.g Lus10004113.g Lus10004116.g Lus10004241.g Lus10004277.g Lus10004324.g Lus10004430.g Lus10005018.g Lus10005137.g Lus10005533.g Lus10005535.g Lus10005671.g Lus10005833.g Lus10006162.g Lus10006438.g Lus10006469.g Lus10006561.g Lus10006649.g Lus10006657.g Lus10006671.g
Lus10006949.g Lus10006988.g Lus10007015.g Lus10007370.g Lus10007534.g Lus10007556.g Lus10007558.g Lus10008189.g Lus10008479.g Lus10008528.g Lus10008624.g Lus10008868.g Lus10008889.g Lus10008943.g Lus10008944.g Lus10009042.g Lus10009227.g Lus10009496.g Lus10010022.g Lus10010040.g Lus10010256.g Lus10010471.g Lus10010617.g Lus10010696.g Lus10010878.g
Lus10011133.g Lus10011155.g Lus10011158.g Lus10011277.g Lus10011412.g Lus10011440.g Lus10011823.g Lus10011892.g Lus10012039.g Lus10012073.g Lus10012187.g Lus10012209.g Lus10012223.g Lus10012413.g Lus10012445.g Lus10012472.g Lus10012556.g Lus10012770.g Lus10012779.g Lus10013008.g Lus10013473.g Lus10013737.g Lus10013774.g Lus10013944.g Lus10014061.g
Lus10014155.g Lus10014433.g Lus10014474.g Lus10014633.g Lus10014732.g Lus10014736.g Lus10015028.g Lus10015099.g Lus10015154.g Lus10015178.g Lus10015189.g Lus10015245.g Lus10015344.g Lus10015615.g Lus10015630.g Lus10015632.g Lus10015875.g Lus10015919.g Lus10016047.g Lus10016108.g Lus10016190.g Lus10016227.g Lus10016268.g Lus10016372.g Lus10016450.g
Lus10016634.g Lus10016884.g Lus10017100.g Lus10017101.g Lus10017484.g Lus10017826.g Lus10017947.g Lus10017978.g Lus10017987.g Lus10018068.g Lus10018106.g Lus10018372.g Lus10018439.g Lus10018897.g Lus10019051.g Lus10019376.g Lus10019502.g Lus10019503.g Lus10019526.g Lus10019540.g Lus10019796.g Lus10019797.g Lus10019807.g Lus10019820.g Lus10020101.g
Lus10020322.g Lus10020978.g Lus10021136.g Lus10021152.g Lus10021159.g Lus10021190.g Lus10021480.g Lus10021508.g Lus10021573.g Lus10021699.g Lus10021770.g Lus10021876.g Lus10021969.g Lus10022017.g Lus10022227.g Lus10022449.g Lus10022546.g Lus10022583.g Lus10022657.g Lus10022669.g Lus10022701.g Lus10022753.g Lus10022950.g Lus10022967.g Lus10023280.g
Lus10023393.g Lus10023500.g Lus10023735.g Lus10023934.g Lus10024253.g Lus10024486.g Lus10024548.g Lus10024669.g Lus10024735.g Lus10024767.g Lus10025030.g Lus10025173.g Lus10025502.g Lus10025635.g Lus10025715.g Lus10025749.g Lus10025844.g Lus10025896.g Lus10025914.g Lus10025997.g Lus10026136.g Lus10026392.g Lus10026393.g Lus10026563.g Lus10026765.g
Lus10026889.g Lus10026911.g Lus10027127.g Lus10027234.g Lus10027238.g Lus10027388.g Lus10027426.g Lus10027909.g Lus10027937.g Lus10028388.g Lus10028670.g Lus10028685.g Lus10028762.g Lus10028780.g Lus10028798.g Lus10028799.g Lus10028876.g Lus10029276.g Lus10029314.g Lus10029469.g Lus10029991.g Lus10030085.g Lus10030095.g Lus10030434.g Lus10030435.g
Lus10030806.g Lus10030877.g Lus10030964.g Lus10031023.g Lus10031102.g Lus10031288.g Lus10031302.g Lus10031376.g Lus10031386.g Lus10031500.g Lus10031529.g Lus10031577.g Lus10031683.g Lus10031704.g Lus10031872.g Lus10032006.g Lus10032292.g Lus10032298.g Lus10032337.g Lus10032411.g Lus10032440.g Lus10032500.g Lus10032594.g Lus10032956.g Lus10033075.g
Lus10033088.g Lus10033144.g Lus10033435.g Lus10033682.g Lus10033750.g Lus10033954.g Lus10034005.g Lus10034023.g Lus10034196.g Lus10034218.g Lus10034353.g Lus10034525.g Lus10034697.g Lus10035175.g Lus10035245.g Lus10035333.g Lus10035388.g Lus10035662.g Lus10035947.g Lus10035993.g Lus10036038.g Lus10036409.g Lus10036544.g Lus10036686.g Lus10036703.g
Lus10036706.g Lus10036735.g Lus10036812.g Lus10036981.g Lus10037060.g Lus10037247.g Lus10037268.g Lus10037386.g Lus10037554.g Lus10037648.g Lus10037650.g Lus10037822.g Lus10037823.g Lus10037895.g Lus10038039.g Lus10038069.g Lus10038098.g Lus10038124.g Lus10038257.g Lus10038598.g Lus10038789.g Lus10038790.g Lus10038801.g Lus10038850.g Lus10038904.g
Lus10038908.g Lus10039070.g Lus10039916.g Lus10039961.g Lus10040010.g Lus10040016.g Lus10040058.g Lus10040148.g Lus10040349.g Lus10040372.g Lus10040376.g Lus10040516.g Lus10040905.g Lus10041084.g Lus10041165.g Lus10041329.g Lus10041716.g Lus10041770.g Lus10041787.g Lus10041862.g Lus10041970.g Lus10042048.g Lus10042104.g Lus10042151.g Lus10042561.g
Lus10042573.g Lus10042765.g Lus10043043.g Lus10043053.g Lus10043060.g Lus10043063.g Lus10043208.g Lus10043369.g
